PpGpp biosynthesis in Mannheimia varigena USDA-ARS-USMARC-1296

Class: Purine metabolism. Proteins placed by automatic annotation (unreviewed entries).

Sub-pathway: ppGpp from GDP
Step 1 of 1: guanosine-3',5'-bis(diphosphate) 3'-diphosphatase (EC 3.1.7.2). Genes: X808_2900 (W0Q947)
  guanosine 3',5'-bis(diphosphate) + H2O = GDP + diphosphate + H(+) [RHEA:14253]
